Gluconeogenesis in Gossypium aridum

Class: Carbohydrate biosynthesis. Proteins placed by automatic annotation (unreviewed entries).

Member: phosphoenolpyruvate carboxykinase (ATP) (EC 4.1.1.49). Genes: Goari_014464 (A0A7J8XI04), Goari_006278 (A0A7J8XML4)
  oxaloacetate + ATP = phosphoenolpyruvate + ADP + CO2 [RHEA:18617]
